A KEGG organism pathway
Organism: Temnothorax longispinosus (Eukaryotes > Animals > Insects > Hymenoptera)
Derived from the reference map by orthology, which does not show that the pathway is active here.
Only part of this genome's gene assignments is listed here.

Genes
139811800: DNA replication licensing factor Mcm5 [K02209; EC 5.6.2.3]
Mcm7 (139813904): (RefSeq) DNA replication licensing factor Mcm7 [K02210; EC 5.6.2.3]
Dpa (139820809): (RefSeq) DNA replication licensing factor MCM4 isoform X1 [K02212; EC 5.6.2.3]
Dnapol-alpha180 (139810645): (RefSeq) DNA polymerase alpha catalytic subunit isoform X1 [K02320; EC 2.7.7.7]
Dnapol-alpha73 (139822593): (RefSeq) DNA polymerase alpha subunit B [K02321]
Dnapol-epsilon255 (139811539): (RefSeq) DNA polymerase epsilon catalytic subunit 1 isoform X1 [K02324; EC 2.7.7.7]
Dnapol-epsilon58 (139811011): (RefSeq) DNA polymerase epsilon subunit 2 [K02325; EC 2.7.7.7]
Chrac-14 (139821124): (RefSeq) DNA polymerase epsilon subunit 3 [K02326; EC 2.7.7.7]
Dnapol-delta (139814419): (RefSeq) DNA polymerase delta catalytic subunit [K02327; EC 2.7.7.7]
139813672: DNA polymerase delta subunit 2 isoform X1 [K02328]
139822144: DNA polymerase delta subunit 2 [K02328]
Mcm2 (139824852): (RefSeq) DNA replication licensing factor Mcm2 [K02540; EC 5.6.2.3]
Mcm3 (139822501): (RefSeq) DNA replication licensing factor Mcm3 [K02541; EC 5.6.2.3]
Mcm6 (139813740): (RefSeq) DNA replication licensing factor Mcm6 [K02542; EC 5.6.2.3]
Dnapol-alpha50 (139814230): (RefSeq) DNA primase small subunit [K02684; EC 2.7.7.102]
139808890: DNA primase large subunit isoform X1 [K02685]
139815668: DNA primase large subunit [K02685]
139815967: uncharacterized protein [K02685]
Mtssb (139819207): (RefSeq) single-stranded DNA-binding protein, mitochondrial [K03111]
139820130: ribonuclease H1-like isoform X1 [K03469; EC 3.1.26.4]
139819940: uncharacterized protein isoform X1 [K03504]
Pole4 (139811157): (RefSeq) DNA polymerase epsilon subunit 4 [K03506; EC 2.7.7.7]
Fen1 (139819649): (RefSeq) flap endonuclease 1 [K04799; EC 3.1.-.-]
Pcna (139812449): (RefSeq) proliferating cell nuclear antigen [K04802]
139808454: replication protein A 70 kDa DNA-binding subunit-like [K07466]
139812792: replication protein A 70 kDa DNA-binding subunit-like [K07466]
139813598: replication protein A 70 kDa DNA-binding subunit-like [K07466]
Rpa-70 (139821269): (RefSeq) replication protein A 70 kDa DNA-binding subunit isoform X1 [K07466]
139809337: replication protein A 32 kDa subunit [K10739]
139825312: uncharacterized protein [K10740]
Dna2 (139817039): (RefSeq) DNA replication ATP-dependent helicase/nuclease DNA2 [K10742; EC 5.6.2.3, 3.1.-.-]
139816864: ribonuclease H2 subunit A [K10743; EC 3.1.26.4]
139813138: ribonuclease H2 subunit B [K10744]
139817693: ribonuclease H2 subunit C [K10745]
Dnalig1 (139817368): (RefSeq) DNA ligase 1 isoform X1 [K10747; EC 6.5.1.1, 6.5.1.6, 6.5.1.7]
Gnf1 (139820121): (RefSeq) replication factor C subunit 1 [K10754]
Rfc4 (139819707): (RefSeq) replication factor C subunit 2 [K10755]
139821464: replication factor C subunit 4 [K10755]
Rfc3 (139808894): (RefSeq) replication factor C subunit 5 [K10756]
Rfc38 (139822643): (RefSeq) replication factor C subunit 3 isoform X1 [K10756]

This pathway is DNA replication - Temnothorax longispinosus.
KEGG pathway tln03030
Class: Genetic Information Processing > Replication and repair
